Organism: Brassica rapa
Source: MapMan bin assignment (PLAZA 5.0)

Genes assigned to this bin (2):
- BraA03t12488Z
- BraA06t23281Z

MapMan bin: Multi-process regulation > phosphatidylinositol and inositol phosphate system > degradation > myo-inositol-1-phosphate phosphatase
Identifier: 27.5.2.1
Parent bin: Multi-process regulation > phosphatidylinositol and inositol phosphate system > degradation
